Organism: Alteromonas profundi. Proteins placed by automatic annotation (unreviewed entries).

Sub-pathway: malonyl-CoA from acetyl-CoA
Step 1 of 1: biotin carboxylase (EC 6.3.4.14). Genes: accC (GTH32_14925, A0A7X5LN94)
  N(6)-biotinyl-L-lysyl-[protein] + hydrogencarbonate + ATP = N(6)-carboxybiotinyl-L-lysyl-[protein] + ADP + phosphate + H(+) [RHEA:13501]
Step 1 of 1: acetyl-CoA carboxytransferase (EC 2.1.3.15). Genes: accA (GTH32_01235, A0A7X5LIB5), accD (GTH32_12065, A0A7X5LM53)
  N(6)-carboxybiotinyl-L-lysyl-[protein] + acetyl-CoA = N(6)-biotinyl-L-lysyl-[protein] + malonyl-CoA [RHEA:54728]

Pathway: malonyl-CoA biosynthesis (lipid metabolism) in Alteromonas profundi.
